Cell cycle organisation > DNA replication > elongation > DNA-tracking platform > PCNA sliding clamp loader complex > component RFC3
Populus trichocarpa, MapMan bin assignment (PLAZA 5.0)

Identifier: 13.2.3.4.2.3
Parent bin: Cell cycle organisation > DNA replication > elongation > DNA-tracking platform > PCNA sliding clamp loader complex

Genes assigned to this bin (1):
- LOC7491062 (replication factor C subunit 3)
